# Butanoate metabolism - Equus caballus (horse)
KEGG pathway ecb00650
Organism: Equus caballus (horse) (Eukaryotes > Animals > Mammals > Perissodactyla)
The steps and any description are KEGG's general ones. This genome's genes are matched to them by orthology.
Class: Metabolism > Carbohydrate metabolism

## GABA (gamma-Aminobutyrate) shunt (module M00027, complete in this genome)
1) L-Glutamate => 4-Aminobutanoate. L-Glutamate <=> 4-Aminobutanoate + CO2 (R00261, EC 4.1.1.15). Catalysed by glutamate decarboxylase: GAD2 (100055419), GAD1 (100052860), 100055638, GAD2 (111772328).
2) 4-Aminobutanoate <=> Succinate semialdehyde. 4-Aminobutanoate + 2-Oxoglutarate <=> Succinate semialdehyde + L-Glutamate (R01648, EC 2.6.1.19). Catalysed by 4-aminobutyrate aminotransferase / (S)-3-amino-2-methylpropionate transaminase: ABAT (100051470).
3) Succinate semialdehyde => Succinate. Succinate semialdehyde + NAD+ + H2O <=> Succinate + NADH + H+ (R00713, EC 1.2.1.24). Catalysed by succinate-semialdehyde dehydrogenase: ALDH5A1 (100067559).

## Ketone body biosynthesis, acetyl-CoA => acetoacetate/3-hydroxybutyrate/acetone (module M00088, partly present)
1) Acetyl-CoA <=> Acetoacetyl-CoA. 2 Acetyl-CoA <=> CoA + Acetoacetyl-CoA (R00238, EC 2.3.1.9). Catalysed by acetyl-CoA C-acetyltransferase: ACAT1 (100069718), ACAT2 (100058892).
2) Acetoacetyl-CoA + Acetyl-CoA => (S)-3-Hydroxy-3-methylglutaryl-CoA. (S)-3-Hydroxy-3-methylglutaryl-CoA + CoA <=> Acetyl-CoA + H2O + Acetoacetyl-CoA (R01978, EC 2.3.3.10). Catalysed by hydroxymethylglutaryl-CoA synthase: HMGCS1 (100065037), HMGCS2 (100059971).
3) (S)-3-Hydroxy-3-methylglutaryl-CoA => Acetoacetate + Acetyl-CoA. (S)-3-Hydroxy-3-methylglutaryl-CoA <=> Acetyl-CoA + Acetoacetate (R01360, EC 4.1.3.4). Catalysed by hydroxymethylglutaryl-CoA lyase: HMGCL (100057686), HMGCLL1 (100069697).
4) Acetoacetate <=> (R)-3-Hydroxybutanoate. (R)-3-Hydroxybutanoate + NAD+ <=> Acetoacetate + NADH + H+ (R01361, EC 1.1.1.30). Catalysed by 3-hydroxybutyrate dehydrogenase: BDH1 (100069438).
5) From the product of step 3: Acetoacetate => Acetone. Reaction R01366. No gene is listed for this step.

## Further reactions
- Acetoacetate <=> Acetoacetyl-CoA. Succinyl-CoA + Acetoacetate <=> Succinate + Acetoacetyl-CoA (R00410, EC 2.8.3.5). Catalysed by 3-oxoacid CoA-transferase: OXCT1 (100065846), OXCT2 (100054330).
- Acetoacetate => Acetoacetyl-CoA. ATP + Acetoacetate + CoA <=> AMP + Diphosphate + Acetoacetyl-CoA (R01357, EC 6.2.1.16). Catalysed by acetoacetyl-CoA synthetase: AACS (100061661).
- Butanoyl-CoA => Crotonoyl-CoA. Butanoyl-CoA + FAD <=> FADH2 + Crotonoyl-CoA (R01175, EC 1.3.8.1). Catalysed by butyryl-CoA dehydrogenase: ACADS (100147113).
- Butanoic acid => Butanoyl-CoA. ATP + Butanoic acid + CoA <=> AMP + Diphosphate + Butanoyl-CoA (R01176, EC 6.2.1.2). Catalysed by medium-chain acyl-CoA synthetase: ACSM3 (100068672), ACSM4 (100068752), LOC100068270 (100068270); medium-chain acyl-CoA ligase / lipoate-activating enzyme: LOC106780831 (106780831), ACSM1 (100057758).
- Crotonoyl-CoA <=> (S)-3-Hydroxybutanoyl-CoA. (S)-3-Hydroxybutanoyl-CoA <=> Crotonoyl-CoA + H2O (R03026, EC 4.2.1.17). Catalysed by enoyl-CoA hydratase: ECHS1 (100066748); enoyl-CoA hydratase / 3-hydroxyacyl-CoA dehydrogenase / 3,2-trans-enoyl-CoA isomerase: EHHADH (100067714); enoyl-CoA hydratase / long-chain 3-hydroxyacyl-CoA dehydrogenase: HADHA (100071381).
- (S)-3-Hydroxybutanoyl-CoA <=> Acetoacetyl-CoA. (S)-3-Hydroxybutanoyl-CoA + NAD+ <=> Acetoacetyl-CoA + NADH + H+ (R01975, EC 1.1.1.35). Catalysed by 3-hydroxyacyl-CoA dehydrogenase: HADH (100072956); enoyl-CoA hydratase / 3-hydroxyacyl-CoA dehydrogenase / 3,2-trans-enoyl-CoA isomerase: EHHADH.
- 2-Oxoglutarate => 2-Hydroxyglutarate. 2-Hydroxyglutarate + FAD <=> 2-Oxoglutarate + FADH2 (R03534, EC 1.1.99.2). Catalysed by 2-hydroxyglutarate dehydrogenase: L2HGDH (100066314).

## Compounds on the reference map, across all species
Pyruvate; Acetyl-CoA; L-Glutamate; 2-Oxoglutarate; Succinate; Succinyl-CoA; Fumarate; Methanol; Butanoyl-CoA; Acetoacetate; Acetone; Succinate semialdehyde; Butanoic acid; Acetoacetyl-CoA; 4-Aminobutanoate; (S)-3-Hydroxy-3-methylglutaryl-CoA; (R)-Malate; Diacetyl; (R)-Acetoin; Crotonoyl-CoA; 4-Hydroxybutanoic acid; (R)-3-Hydroxybutanoate; (S)-3-Hydroxybutanoyl-CoA; Maleic acid; Butanal; (S)-Acetoin; Propan-2-ol; Vinylacetyl-CoA; Glutaconyl-1-CoA; Butanoylphosphate; 2-Hydroxyglutarate; (R,R)-Butane-2,3-diol; (S,S)-Butane-2,3-diol; 2-Hydroxyglutaryl-CoA; (R)-3-Hydroxybutanoyl-CoA; (R)-3-((R)-3-Hydroxybutanoyloxy)butanoate; (S)-2-Acetolactate; 1-Butanol; Poly-beta-hydroxybutyrate; 3-Butynoate; 3-Butyn-1-al; 3-Butyn-1-ol; 4-Hydroxybutyryl-CoA; Methyl acetate; meso-2,3-Butanediol; Propane; Butane

## Modules complete in this genome
- GABA (gamma-Aminobutyrate) shunt (M00027)

## Related pathways
- Glycolysis / Gluconeogenesis; Citrate cycle (TCA cycle); Alanine, aspartate and glutamate metabolism; Arginine and proline metabolism; Pyruvate metabolism; Vitamin B6 metabolism
